Organism: Desulfobulbus oralis. Proteins placed by automatic annotation (unreviewed entries).

Member: lipid IVA 3-deoxy-D-manno-octulosonic acid transferase (EC 2.4.99.12). Genes: CAY53_00580 (A0A2L1GKG9), CAY53_11065 (A0A2L1GQI0)
  lipid IVA (E. coli) + CMP-3-deoxy-beta-D-manno-octulosonate = alpha-Kdo-(2->6)-lipid IVA (E. coli) + CMP + H(+) [RHEA:28066]

Pathway: LPS core biosynthesis (bacterial outer membrane biogenesis) in Desulfobulbus oralis.
